# Atrazine degradation - Bradyrhizobium elkanii
KEGG pathway bel00791
Organism: Bradyrhizobium elkanii (Prokaryotes > Bacteria > Alphaproteobacteria > Bradyrhizobium)
Genes are placed on KEGG's reference pathway by orthology. The organism may not use every step.
Class: Metabolism > Xenobiotics biodegradation and metabolism

Reactions:
- Urea => CO2. Urea + H2O <=> CO2 + 2 Ammonia (R00131, EC 3.5.1.5). Catalysed by urease subunit alpha: ureC (BE61_89580); urease subunit beta: ureB (BE61_89600); urease subunit gamma: ureA (BE61_89610).
- Urea => Urea-1-carboxylate. ATP + Urea + HCO3- <=> ADP + Orthophosphate + Urea-1-carboxylate (R00774, EC 6.3.4.6). Catalysed by urea/guanidine carboxylase: pccA (BE61_85370).
- Urea-1-carboxylate => CO2. Urea-1-carboxylate + H2O <=> 2 CO2 + 2 Ammonia (R00005, EC 3.5.1.54). Catalysed by allophanate hydrolase: BE61_90540.
- Urea => HCO3-. Urea + 2 H2O <=> HCO3- + 2 Ammonia (R13420, EC 3.5.1.5). Catalysed by urease subunit alpha: ureC; urease subunit beta: ureB; urease subunit gamma: ureA.
- 1-Carboxybiuret => Urea-1,3-dicarboxylate. 1-Carboxybiuret + H2O <=> Urea-1,3-dicarboxylate + Ammonia (R12333, EC 3.5.1.131). Catalysed by 1-carboxybiuret hydrolase: BE61_90570.
- Biuret => Urea-1-carboxylate. Biuret + H2O <=> Urea-1-carboxylate + Ammonia (R05563, EC 3.5.1.84). Catalysed by biuret amidohydrolase: BE61_73510, BE61_73610.
- ATP + Guanidine + HCO3- <=> ADP + Orthophosphate + Carboxyguanidine (R13626, EC 6.3.4.26). Catalysed by urea/guanidine carboxylase: pccA.
